Base excision repair - Bacteroides caccae
KEGG pathway bcac03410
Organism: Bacteroides caccae (Prokaryotes > Bacteria > Bacteroidota > Bacteroides)
Derived from the reference map by orthology, which does not show that the pathway is active here.
Class: Genetic Information Processing > Replication and repair

[Genes]
* nth (CGC64_16580): endonuclease III [K10773; EC 3.2.2.-, 4.2.99.18]
* CGC64_17545: uracil-DNA glycosylase [K03648; EC 3.2.2.27]
* CGC64_18675: uracil-DNA glycosylase [K03648; EC 3.2.2.27]
* mutY (CGC64_15785): A/G-specific adenine glycosylase [K03575; EC 3.2.2.31]
* CGC64_08670: endonuclease VIII [K10563; EC 3.2.2.23, 4.2.99.18]
* CGC64_04940: DNA-3-methyladenine glycosylase I [K01246; EC 3.2.2.20]
* xth (CGC64_12165): exodeoxyribonuclease III [K01142; EC 3.1.11.2]
* CGC64_09215: deoxyribonuclease IV [K01151; EC 3.1.21.2]
* CGC64_03910: DNA polymerase I [K02335; EC 2.7.7.7]
* recJ (CGC64_06405): single-stranded-DNA-specific exonuclease RecJ [K07462; EC 3.1.-.-]
* CGC64_13725: NAD-dependent DNA ligase LigA [K01972; EC 6.5.1.2]
